EMBL GEMs Escherichia vulneris NBRC 102420, a genome-scale metabolic model of Escherichia vulneris NBRC 102420: subsystems with one or two reactions
The model file names no subsystems; reactions are grouped by the subsystem or pathway that their identifiers have in BiGG, VMH, KEGG or MetaCyc, so a group may be only a fragment of its pathway.

Urea cycle and metabolism of amino groups
1. 4-Aminobutyraldehyde:NAD+ oxidoreductase (4ABUTD), EC 1.2.1.3
   4-Aminobutanal + H2O + NADP+ → 4-Aminobutanoate + 2 H+ + NADPH  (cytosol)
   Genes: WP_042393954.1 or WP_042395545.1

Tyrosine metabolism
1. 4 carboxy 2 hydroxymuconate 6 semialdehyde dehydrogenase (4C2HM6SADH), EC 1.2.1.60
   H2O + NAD+ + 2-Hydroxy-5-carboxymethylmuconate-Semialdehyde → 2 H+ + NADH + 5-Carboxymethyl-2-hydroxymuconate  (cytosol)
2. 2-hydroxyhepta-2,4-diene-1,7-dioate isomerase (HHDDI)
   2-Hydroxyhepta-2-4-dienedioate ⇌ 2-Oxohept-3-ene-1,7-dioate  (cytosol)
   Genes: WP_042391273.1

Fatty Acid Degradation
1. Acyl-CoA dehydrogenase (hexanoyl-CoA) (ACOAD2), EC 1.3.1.44
   H+ + Trans-Hex-2-enoyl-CoA + NADH → Hexanoyl-CoA (n-C6:0CoA) + NAD+  (cytosol)
   Genes: WP_042396143.1

Vitamins and Cofactor Biosynthesis
1. Acyl Carrier Protein Synthase (ACPS), EC 3.6.1.-
   CoA + H2O → 2 H+ + Pantetheine 4'-phosphate + Adenosine 3',5'-bisphosphate  (cytosol)
   Genes: FN633_RS09565

Redox Metabolism
1. Aldehyde dehydrogenase  formaldehyde  NAD (ALDD1), EC 1.2.1.46
   Formaldehyde + H2O + NAD+ → Formate + 2 H+ + NADH  (cytosol)
   Genes: WP_042390253.1

ARG transport
1. Arginine/ornithine antiporter (ARGORNt7)
   Ornithine [cytosol] + L-Arginine [extracellular space] ⇌ L-Arginine [cytosol] + Ornithine [extracellular space]
   Genes: WP_042393674.1

Other Amino Acid Metabolism
1. Choline dehydrogenase (CHOLD), EC 1.1.1.1
   Choline + NAD+ → Betaine aldehyde + H+ + NADH  (cytosol)
   Genes: WP_042394408.1 or WP_042394516.1

Nucleotides
1. Adenylate kinase (CPK1)
   CMP + CTP ⇌ 2 CDP  (cytosol)
   Genes: adk
2. Adenylate kinase (CYTK2_1)
   CTP + DCMP ⇌ CDP + DCDP  (cytosol)
   Genes: adk

Nucleotide Metabolism
1. CTP synthase  NH3 (CTPS1), EC 6.3.4.2
   ATP + Ammonium + UTP → ADP + CTP + 2 H+ + Phosphate  (cytosol)
   Genes: WP_042392904.1
2. 5-Methylcytosine aminohydrolase (MCSNAH), EC 3.5.4.1
   H+ + H2O + 5-Methylcytosine ⇌ Ammonium + Thymine  (cytosol)
   Genes: WP_042388990.1

Secondary transporters
1. 2-dehydro-3-deoxy-D-gluconate transport via proton symport, reversible (DDGLCNt2r)
   2-Dehydro-3-deoxy-D-gluconate [extracellular space] + H+ [extracellular space] ⇌ 2-Dehydro-3-deoxy-D-gluconate [cytosol] + H+ [cytosol]
   Genes: WP_042388764.1
2. D sorbitol transport in via proton symport (SBTt2)
   H+ [extracellular space] + D-Sorbitol [extracellular space] → H+ [cytosol] + D-Sorbitol [cytosol]
   Genes: WP_042390533.1

Fructose and mannose metabolism
1. D Fructose 1 phosphate D glyceraldehyde 3 phosphate lyase (FBA2), EC 4.1.2.13
   D-Fructose 1-phosphate ⇌ Dihydroxyacetone phosphate + D-Glyceraldehyde  (cytosol)
   Genes: WP_042388785.1
2. D sorbitol dehydrogenase  D fructose producing (SBTD_D2), EC 1.1.1.15
   NAD+ + D-Sorbitol → D-Fructose + H+ + NADH  (cytosol)

Methane metabolism
1. Formate dehydrogenase (FDH), EC 1.2.1.2
   Formate + NAD+ → CO2 + NADH  (cytosol)
   Genes: (WP_042390898.1 and WP_042394490.1) or (WP_042393401.1 and WP_042394490.1)

Wood Ljungadhl Pathway
1. Formate Dehydrogenase(Ferredoxin dependent) (FDH7)
   CO2 + H+ + Ferredoxin (reduced form 4:2) → Formate + Ferredoxin (oxidized form 4:2)  (cytosol)
   Genes: WP_042387664.1

Iron uptake and metabolism
1. Flavodoxin reductase (NADPH) (FLDR2)
   2 Flavodoxin semi oxidized + NADPH → 2 Flavodoxin reduced + H+ + NADP+  (cytosol)
   Genes: (fldB and WP_042394587.1) or (WP_042394587.1 and WP_077776533.1)

TCA cycle
1. FRD5, EC 1.3.99.1
   Fumarate + Menaquinol 6 → Succinate + Menaquinone 6  (cytosol)

Galactose metabolism
1. Beta-glucuronidase (tryptophanyl) (GLCAASE3)
   H2O + Tryptophanyl-beta-D-glucuronide → D-Glucuronate + H+ + L-Tryptophan  (cytosol)
2. Glucuronosyltransferase (tryptophanyl) (GLCURT)
   L-Tryptophan + UDP-D-glucuronate ⇌ UDP + Tryptophanyl-beta-D-glucuronide  (cytosol)

Glutathione metabolism
1. Glutathione peridoxase (GTHPi), EC 1.11.1.9
   2 Reduced glutathione + Hydrogen peroxide → Oxidized glutathione + 2 H2O  (cytosol)
   Genes: WP_042390882.1 or FN633_RS02055

Butanoate metabolism
1. HCO3 equilibration reaction (HCO3E), EC 4.2.1.1
   CO2 + H2O ⇌ H+ + Bicarbonate  (cytosol)
   Genes: can or WP_042392791.1 (can also be spontaneous)

Central Metabolism
1. Inositol 2-dehydrogenase (INS2D), EC 1.1.1.18
   Myo-Inositol + NAD+ → H+ + NADH + 2-Inosose  (cytosol)
   Genes: WP_042390053.1 or WP_042391798.1

Carbohydrates and related molecules
1. Inositol catabolic reactions  lumped (INSCR)
   ATP + 2-Inosose → ADP + Dihydroxyacetone phosphate + 2 H+ + Malonate semialdehyde  (cytosol)

Polyprenyl Metabolism
1. 2C-methyl-D-erythritol 2,4 cyclodiphosphate dehydratase (MECDPDH)
   2-C-methyl-D-erythritol 2,4-cyclodiphosphate + H+ → 1-hydroxy-2-methyl-2-(E)-butenyl 4-diphosphate + H2O  (cytosol)
   Genes: ispG

Oxidoreduction of electron transfer metabolites
1. NADH dehydrogenase (ubiquinone-8 & 3.5 protons) (NADH6), EC 1.6.5.3
   4.5 H+ [cytosol] + NADH [cytosol] + Ubiquinone-8 [cytosol] → NAD+ [cytosol] + Ubiquinol-8 [cytosol] + 3.5 H+ [extracellular space]
   Genes: nuoA and nuoB and WP_042389573.1 and WP_042389574.1 and WP_042389576.1 and nuoH and nuoI and nuoJ and nuoK and WP_042389584.1 and WP_042389586.1 and WP_042389587.1 and WP_042389937.1
2. Succinyl-coA reductase (NADPH) (SSCOARy), EC 1.2.1.76
   H+ + NADPH + Succinyl-CoA ⇌ CoA + NADP+ + Succinic semialdehyde  (cytosol)
   Genes: WP_042390023.1

Respiratory chain
1. NADPHQR
   H+ + NADPH + Menaquinone 6 → NADP+ + Menaquinol 6  (cytosol)
   Genes: WP_042388318.1

Other
1. Ammomnium proton dissociation (NH3c)
   H+ + Ammonia ⇌ Ammonium  (cytosol)
   Genes: none (spontaneous)

Biomass and maintenance functions
1. Nucleoside-triphosphatase (ATP) (NTP1), EC 3.6.4.9
   ATP + H2O → ADP + H+ + Phosphate  (cytosol)
   Genes: dnaK or WP_042388670.1 or WP_042389048.1 or ftsH
2. ATP maintenance requirement (ATPM), EC 3.6.1.15, 3.6.1.3, 3.6.1.5
   ATP + H2O → ADP + H+ + Phosphate  (cytosol)
   Genes: none (spontaneous)

Nitrite metabolism
1. NTRARz
   Nitrate + Reduced thioredoxin → H2O + Nitrite + Oxidized thioredoxin  (cytosol)
   Genes: FN633_RS08085

ORN transport
1. Ornithine transport via ABC system (ORNabc), EC 3.6.3.21
   ATP [cytosol] + H2O [cytosol] + Ornithine [extracellular space] → ADP [cytosol] + H+ [cytosol] + Ornithine [cytosol] + Phosphate [cytosol]
   Genes: argT and WP_042389538.1 and WP_042389539.1 and WP_042389540.1

Amino Acid Metabolism
1. Ornithine transacetylase (ORNTAC), EC 2.3.1.35
   N2-Acetyl-L-ornithine + L-Glutamate ⇌ N-Acetyl-L-glutamate + Ornithine  (cytosol)
   Genes: WP_042391093.1
2. Phosphoserine:homoserine phosphotransferase (STPT1)
   L-Homoserine + O-Phospho-L-serine → O-Phospho-L-homoserine + L-Serine  (cytosol)
   Genes: WP_042393128.1

Respiration
1. Polyphosphate kinase (PPK2r)
   ATP + Diphosphate → ADP + Inorganic triphosphate  (cytosol)
   Genes: ppk1
2. Polyphosphate kinase (PPKr)
   ATP + Phosphate → ADP + Diphosphate  (cytosol)
   Genes: ppk1

Vitamin B6 metabolism
1. Pyridoxine oxidase (PYDXNO), EC 1.4.3.5
   O2 + Pyridoxine → Hydrogen peroxide + Pyridoxal  (cytosol)
   Genes: WP_042388563.1

Raffinose Metabolism
1. Raffinose hydrolyzing enzyme (RAFH), EC 3.2.1.26
   H2O + Raffinose → D-Fructose + Melibiose  (cytosol)
   Genes: WP_042390861.1

Alternate Carbon source
1. Raffinose hydrolase (RAFHpp), EC 3.2.1.26
   H2O + Raffinose → D-Fructose + Melibiose  (periplasm)
   Genes: WP_042390861.1

Pentose and glucuronate interconversions
1. RBK Dr (RBK_Dr), EC 2.7.1.16, 2.7.1.47
   ATP + D-Ribulose → ADP + H+ + D-Ribulose 5-phosphate  (cytosol)
   Genes: FN633_RS14865

Aromatic Compound degradation
1. Succinyl:benzoate CoA transferase (SUCBZT1)
   4 H+ + Succinyl-CoA + Benzoate ⇌ Succinate + Benzoyl-CoA  (cytosol)
   Genes: WP_042395480.1
2. Succinyl:4-hydroxybenzoate CoA transferase (SUCBZT2)
   4-Hydroxybenzoate + Succinyl-CoA ⇌ Succinate + 4 hydroxybenoyl CoA  (cytosol)
   Genes: WP_042395480.1

SUCC transport
1. Succinate transport via ABC system (SUCCabc)
   ATP [cytosol] + H2O [cytosol] + Succinate [extracellular space] → ADP [cytosol] + H+ [cytosol] + Phosphate [cytosol] + Succinate [cytosol]
   Genes: WP_042393232.1

FUM transport
1. Succinate:fumarate antiporter (SUCFUMt)
   Succinate [cytosol] + Fumarate [extracellular space] ⇌ Fumarate [cytosol] + Succinate [extracellular space]
   Genes: WP_042392013.1

Phosphate and sulfur
1. Sulfite reductase  NADPH2 (SULR_1), EC 1.8.1.2
   4 H+ + 3 NADPH + Sulfite → 3 H2O + Hydrogen sulfide + 3 NADP+  (cytosol)
   Genes: mioC

Cofactor and Prosthetic Group Metabolism
1. Hydrogen peroxide reductase (thioredoxin) (THIORDXi), EC 1.11.1.16
   Hydrogen peroxide + Reduced thioredoxin → 2 H2O + Oxidized thioredoxin  (cytosol)
   Genes: FN633_RS02055 or (WP_042389340.1 and trxA) or (WP_042389340.1 and WP_042395483.1)

Thiamine metabolism
1. Thiaminase (TMN), EC 3.5.99.2
   H2O + Thiamin → 4-Amino-5-hydroxymethyl-2-methylpyrimidine + 4-Methyl-5-(2-hydroxyethyl)-thiazole + H+  (cytosol)

Tryptophan metabolism
1. Tryptophan transaminase (TRPTA), EC 2.6.1.27
   2-Oxoglutarate + L-Tryptophan ⇌ L-Glutamate + Indolepyruvate  (cytosol)
   Genes: WP_042388303.1 or WP_042388847.1 or WP_042391075.1 or WP_042395428.1

Nucleotides and nucleic acids
1. Uricase (URIC), EC 1.7.3.3
   2 H2O + O2 + Urate → Allantoin + CO2 + Hydrogen peroxide  (cytosol)
   Genes: WP_042388107.1